16bestgem Ascophyllum nodosum MALE: toxoflavin biosynthesis
Organism: Ascophyllum nodosum
4 reactions and 8 genes.

1. GTP 7,8-8,9-dihydrolase (pyrophosphate-forming)
   4 H2O + GTP => 3 H+ + 2 phosphate + 2,5-diamino-6-(5-phospho-D-ribosylamino)pyrimidin-4(3H)-one + formate  (cytosol)
   Genes: (A_nodosum_M_contig89_12_5) or (A_nodosum_M_contig15_119_2) or (A_nodosum_M_contig473_31_1) or (A_nodosum_M_contig2438_8_4) or (A_nodosum_M_contig3742_7_1) or (A_nodosum_M_contig38_65_3)

2. 2,5-Diamino-6-hydroxy-4-(5-phosphoribosylamino)-pyrimidine
   H+ + H2O + 2,5-diamino-6-(5-phospho-D-ribosylamino)pyrimidin-4(3H)-one => 5-amino-6-(5-phospho-D-ribosylamino)uracil + ammonium  (cytosol)
   Genes: (A_nodosum_M_contig2438_8_4) or (A_nodosum_M_contig3742_7_1) or (A_nodosum_M_contig81_3_1)

3. 5-amino-6-(5-phosphoribitylamino)uracil:NADP+ 1'-oxidoreductase
   5-amino-6-(5-phospho-D-ribosylamino)uracil + NADPH + H+ => 5-amino-6-(5-phospho-D-ribitylamino)uracil + NADP+  (cytosol)
   Genes: (A_nodosum_M_contig3742_7_1) or (A_nodosum_M_contig81_3_1) or (A_nodosum_M_contig2438_8_4)

4. pyrimidine phosphatase
   5-amino-6-(5-phospho-D-ribitylamino)uracil + H2O => 5-amino-6-(D-ribitylamino)uracil + phosphate  (cytosol)
   Genes: A_nodosum_M_contig413_31_2

Genes: A_nodosum_M_contig89_12_5, A_nodosum_M_contig15_119_2, A_nodosum_M_contig473_31_1, A_nodosum_M_contig2438_8_4, A_nodosum_M_contig3742_7_1, A_nodosum_M_contig38_65_3, A_nodosum_M_contig81_3_1, A_nodosum_M_contig413_31_2